Virion - Hepatitis viruses - Mus pahari (shrew mouse)
KEGG pathway mpah03272
Organism: Mus pahari (shrew mouse) (Eukaryotes > Animals > Mammals > Rodents)
Projected from a reference pathway through KEGG orthologs, so not all of it need apply to this organism.
Class: Genetic Information Processing > Information processing in viruses

[Genes]
* Dpp4 (110317890): dipeptidyl peptidase 4 [K01278; EC 3.4.14.5]
* Egfr (110330480): epidermal growth factor receptor isoform X1 [K04361; EC 2.7.10.1]
* Cldn4 (110312976): claudin-4 [K06087]
* Cldn3 (110312980): claudin-3 [K06087]
* Cldn15 (110313087): claudin-15 [K06087]
* 110313198: claudin-13-like [K06087]
* 110313250: claudin-34-like [K06087]
* 110313291: claudin-34-like [K06087]
* Cldn34 (110313292): claudin-34 [K06087]
* Cldn2 (110314217): claudin-2 [K06087]
* 110314553: claudin-34-like [K06087]
* Cldn12 (110316712): claudin-12 [K06087]
* Cldn11 (110320316): claudin-11 [K06087]
* Cldn19 (110323517): claudin-19 [K06087]
* Cldn10 (110325649): claudin-10 isoform X1 [K06087]
* Cldn25 (110327149): putative claudin-25 [K06087]
* Cldn18 (110328136): claudin-18 isoform X1 [K06087]
* Cldn1 (110329625): claudin-1 [K06087]
* Cldn5 (110329722): claudin-5 [K06087]
* Cldn16 (110329976): claudin-16 [K06087]
* Cldn8 (110330072): claudin-8 [K06087]
* Cldn14 (110330109): claudin-14 [K06087]
* Cldn17 (110330140): claudin-17 [K06087]
* Cldn7 (110332203): claudin-7 [K06087]
* Cldn23 (110337052): claudin-23 [K06087]
* 110337128: claudin-22 [K06087]
* Cldn20 (110338212): claudin-20 [K06087]
* Cldn6 (110338251): claudin-6 [K06087]
* Cldn9 (110338269): claudin-9 [K06087]
* Ocln (110329108): occludin [K06088]
* Hspg2 (110323502): basement membrane-specific heparan sulfate proteoglycan core protein [K06255]
* Cd9 (110316541): CD9 antigen [K06460]
* Cd63 (110326509): CD63 antigen [K06497]
* Cd81 (110323439): CD81 antigen [K06508]
* Lamp2 (110313539): lysosome-associated membrane glycoprotein 2 isoform X1 [K06528]
* Lamp1 (110336189): lysosome-associated membrane glycoprotein 1 isoform X1 [K06528]
* Epcam (110335778): epithelial cell adhesion molecule [K06737]
* Tsg101 (110319501): tumor susceptibility gene 101 protein isoform X1 [K12183]
* Chmp4b (110318358): charged multivesicular body protein 4b [K12194]
* Vps4b (110321353): vacuolar protein sorting-associated protein 4B [K12196]
* Vps4a (110337232): vacuolar protein sorting-associated protein 4A [K12196]
* 110313895: charged multivesicular body protein 1b-2 [K12197]
* Chmp1b (110332899): charged multivesicular body protein 1b [K12197]
* Chmp1a (110337615): charged multivesicular body protein 1a [K12197]
* Pdcd6ip (110328625): programmed cell death 6-interacting protein isoform X1 [K12200]
* Ldlr (110327206): low-density lipoprotein receptor isoform X1 [K12473]
* Scarb1 (110339173): scavenger receptor class B member 1 isoform X1 [K13885]
* Slc10a1 (110324849): sodium\/bile acid cotransporter [K14341]
* Chmp7 (110325399): charged multivesicular body protein 7 [K15053]
* Ist1 (110337208): IST1 homolog [K19476]
* Tgoln2 (110316453): trans-Golgi network integral membrane protein 2 [K27870]
